A KEGG organism pathway
Organism: Rhodothermus marinus DSM 4252 (Prokaryotes > Bacteria > Rhodothermota > Rhodothermus)
Derived from the reference map by orthology, which does not show that the pathway is active here.

## Reactions
- L-Asparagine => L-Aspartate. L-Asparagine + H2O <=> L-Aspartate + Ammonia (R00485, EC 3.5.1.1). Catalysed by L-asparaginase: Rmar_0656; L-asparaginase / beta-aspartyl-peptidase: Rmar_1612.
- 3-Cyano-L-alanine => gamma-Glutamyl-beta-cyanoalanine. 3-Cyano-L-alanine + L-Glutamate <=> gamma-Glutamyl-beta-cyanoalanine + H2O (R03970, EC 2.3.2.2). Catalysed by gamma-glutamyltranspeptidase / glutathione hydrolase: Rmar_2546, Rmar_2108.
- 3-Aminopropiononitrile => gamma-Glutamyl-beta-aminopropiononitrile. 3-Aminopropiononitrile + L-Glutamate <=> gamma-Glutamyl-beta-aminopropiononitrile + H2O (R03971, EC 2.3.2.2). Catalysed by gamma-glutamyltranspeptidase / glutathione hydrolase: Rmar_2546, Rmar_2108.
- Dhurrin => (S)-4-Hydroxymandelonitrile. Dhurrin + H2O <=> (S)-4-Hydroxymandelonitrile + beta-D-Glucose (R10035, EC 3.2.1.21). Catalysed by beta-glucosidase: Rmar_1080, Rmar_1081, Rmar_2069, Rmar_0536, Rmar_2616.
- Glycine <=> L-Serine. 5,10-Methylenetetrahydrofolate + Glycine + H2O <=> Tetrahydrofolate + L-Serine (R00945, EC 2.1.2.1). Catalysed by glycine hydroxymethyltransferase: Rmar_0127.
- Prunasin => Mandelonitrile. Prunasin + H2O <=> Mandelonitrile + D-Glucose (R02558, EC 3.2.1.21). Catalysed by beta-glucosidase: Rmar_1080, Rmar_1081, Rmar_2069, Rmar_0536, Rmar_2616.
- Amygdalin => Prunasin. Prunasin + D-Glucose <=> Amygdalin + H2O (R02985, EC 3.2.1.21). Catalysed by beta-glucosidase: Rmar_1080, Rmar_1081, Rmar_2069, Rmar_0536, Rmar_2616.
- Lotaustralin => (2R)-2-Hydroxy-2-methylbutanenitrile. Lotaustralin + H2O <=> (2R)-2-Hydroxy-2-methylbutanenitrile + beta-D-Glucose (R10039, EC 3.2.1.21). Catalysed by beta-glucosidase: Rmar_1080, Rmar_1081, Rmar_2069, Rmar_0536, Rmar_2616.
- Linamarin => Acetone cyanohydrin. Linamarin + H2O <=> Acetone cyanohydrin + beta-D-Glucose (R10040, EC 3.2.1.21). Catalysed by beta-glucosidase: Rmar_1080, Rmar_1081, Rmar_2069, Rmar_0536, Rmar_2616.

## Compounds on the reference map, across all species
Ammonia; Glycine; L-Aspartate; L-Serine; L-Phenylalanine; L-Tyrosine; L-Cysteine; L-Asparagine; L-Valine; Glutamate; L-Isoleucine; Formamide; Mandelonitrile; Prunasin; Hydrogen cyanide; Alanine; Linamarin; 3-Cyano-L-alanine; Acetone cyanohydrin; N-Hydroxy-L-tyrosine; (E)-2-Methylpropanal oxime; (S)-4-Hydroxymandelonitrile; (E)-4-Hydroxyphenylacetaldoxime; Dhurrin; 3-Aminopropiononitrile; gamma-Glutamyl-beta-cyanoalanine; alpha-Aminopropiononitrile; gamma-Amino-gamma-cyanobutanoate; gamma-Glutamyl-beta-aminopropiononitrile; Amygdalin; Lotaustralin; N,N-Dihydroxy-L-tyrosine; Phenylacetonitrile; (Z)-Phenylacetaldehyde oxime; (2R)-2-Hydroxy-2-methylbutanenitrile; (E)-2-Methylbutanal oxime; N-Hydroxy-L-phenylalanine; (E)-Phenylacetaldoxime; N,N-Dihydroxy-L-phenylalanine; N-Hydroxy-L-isoleucine; N,N-Dihydroxy-L-isoleucine; (Z)-2-Methylbutanal oxime; N-Hydroxy-L-valine; N,N-Dihydroxy-L-valine; (Z)-2-Methylpropanal oxime

Name of this pathway: Cyanoamino acid metabolism - Rhodothermus marinus DSM 4252
KEGG pathway rmr00460
Class: Metabolism > Metabolism of other amino acids

## Related pathways
- Alanine, aspartate and glutamate metabolism; Glycine, serine and threonine metabolism; Cysteine and methionine metabolism; Valine, leucine and isoleucine biosynthesis; Tyrosine metabolism; Phenylalanine metabolism; beta-Alanine metabolism; Selenocompound metabolism; D-Amino acid metabolism; Glutathione metabolism; Nitrogen metabolism
